Peptidoglycan biosynthesis in Ralstonia solanacearum PSI07
Subsystem of Path2Models BMID000000141629, a genome-scale metabolic model of Ralstonia solanacearum PSI07. It holds 14 reactions and 23 genes.
The model assigns no subsystems; reactions are grouped by the KEGG pathway of their KEGG reaction, so a group may be only a fragment of its pathway. Arrows are two-way because the pipeline did not curate directions.

1. UDP-N-acetylmuramoyl-L-alanyl-D-glutamyl-meso-2,6-diaminoheptanedioate:D-alanyl-D-alanine ligase(ADP-forming) (MNXR5251_i), EC 6.3.2.10, 6.3.2.15
   H(+) + UDP-N-acetylmuramoyl-L-alanyl-D-glutamyl-6-carboxy-L-lysyl-D-alanyl-D-alanine + ADP + phosphate ⇌ UDP-N-acetylmuramoyl-L-alanyl-D-gamma-glutamyl-meso-2,6-diaminoheptanedioate(4-) + ATP + D-alanyl-D-alanine  (intracellular)
   Genes: RPSI07_0659 or MetaCyc_GJJ9_665_MONOMER

2. D-alanine:D-alanine ligase (ADP-forming) (MNXR614_i), EC 6.3.2.4
   H(+) + D-alanyl-D-alanine + ADP + phosphate ⇌ 2 D-alanine zwitterion + ATP  (intracellular)
   Genes: RPSI07_0665 or MetaCyc_GJJ9_671_MONOMER

3. UDP-N-acetylmuramoyl-L-alanyl-D-glutamyl-L-lysine:alanyl-D-alanine ligase (ADP-forming) (MNXR56012_i), EC 6.3.2.10
   H(+) + ADP + UDP-N-acetyl-alpha-D-muramoyl-L-alanyl-gamma-D-glutamyl-L-lysyl-D-alanyl-D-alanine + phosphate ⇌ ATP + D-alanyl-D-alanine + UDP-N-acetylmuramoyl-L-alanyl-D-gamma-glutamyl-L-lysine(3-)  (intracellular)
   Genes: RPSI07_0659

4. UDP-N-acetylmuramoyl-L-alanyl-D-glutamate:(L)-meso-2,6-diaminoheptanedioate gamma-ligase (ADP-forming) (MNXR5186_i), EC 6.3.2.13
   H(+) + UDP-N-acetylmuramoyl-L-alanyl-D-gamma-glutamyl-meso-2,6-diaminoheptanedioate(4-) + ADP + phosphate ⇌ ATP + meso-2,6-diaminopimelic acid dizwitterion + UDP-N-acetylmuramoyl-L-alanyl-D-glutamate(4-)  (intracellular)
   Genes: RPSI07_0658 or MetaCyc_GJJ9_664_MONOMER

5. UDP-N-acetylmuramoyl-L-alanine:D-glutamate ligase(ADP-forming) (MNXR5205_i), EC 6.3.2.9
   H(+) + ADP + phosphate + UDP-N-acetylmuramoyl-L-alanyl-D-glutamate(4-) ⇌ UDP-N-acetylmuramoyl-L-alaninate(3-) + ATP + D-glutamate  (intracellular)
   Genes: RPSI07_0661 or MetaCyc_GJJ9_667_MONOMER

6. UDP-N-acetylmuramate:L-alanine ligase (ADP-forming) (MNXR55986_i), EC 6.3.2.8
   H(+) + UDP-N-acetylmuramoyl-L-alaninate(3-) + ADP + phosphate ⇌ ATP + L-alanine zwitterion + UDP-N-acetyl-alpha-D-muramate  (intracellular)
   Genes: RPSI07_0664 or MetaCyc_GJJ9_670_MONOMER or MetaCyc_GJJ9_734_MONOMER

7. UDP-N-acetylmuramate:NADP+ oxidoreductase (MNXR56251_i), EC 1.1.1.158
   H(+) + NADH(2-) + UDP-N-acetyl-3-O-(1-carboxylatovinyl)-alpha-D-glucosamine ⇌ UDP-N-acetyl-alpha-D-muramate + NAD(+)  (intracellular)
   Genes: RPSI07_0917

8. UDP-N-acetylmuramate:NADP+ oxidoreductase (MNXR55988_i), EC 1.1.1.158
   H(+) + UDP-N-acetyl-3-O-(1-carboxylatovinyl)-alpha-D-glucosamine + NADPH ⇌ NADP(+) + UDP-N-acetyl-alpha-D-muramate  (intracellular)
   Genes: RPSI07_0917 or MetaCyc_GJJ9_922_MONOMER

9. undecaprenyl-diphosphate phosphohydrolase (MNXR56541_i), EC 3.6.1.27
   H2O + Undecaprenyl diphosphate ⇌ H(+) + ditrans,octacis-undecaprenyl phosphate + phosphate  (intracellular)
   Genes: RPSI07_2648 or MetaCyc_GJJ9_338_MONOMER or MetaCyc_GJJ9_2695_MONOMER

10. UDPMurAc(oyl-L-Ala-D-gamma-Glu-L-Lys-D-Ala-D-Ala):undecaprenyl-phosphate phospho-N-acetylmuramoyl-pentapeptide-transferase (MNXR59903_i), EC 2.7.8.13
   undecaprenyldiphosphonato-N-acetylmuramoyl-L-alanyl-D-gamma-glutamyl-L-lysyl-D-alanyl-D-alanine + UMP(2-) ⇌ UDP-N-acetyl-alpha-D-muramoyl-L-alanyl-gamma-D-glutamyl-L-lysyl-D-alanyl-D-alanine + ditrans,octacis-undecaprenyl phosphate  (intracellular)
   Genes: RPSI07_0660

11. UDP-N-acetylmuramoyl-L-alanyl-gamma-D-glutamyl-meso-2,6-diaminopimeloyl-D-alanyl-D-alanine:undecaprenyl-phosphate phospho-N-acetylmuramoyl-pentapeptide-transferase (MNXR36199_i), EC 2.7.8.13
   UDP-N-acetylmuramoyl-L-alanyl-D-glutamyl-6-carboxy-L-lysyl-D-alanyl-D-alanine + ditrans,octacis-undecaprenyl phosphate ⇌ N-acetylmuramoyl-L-alanyl-D-glutamyl-meso-2,6-diaminopimelyl-D-alanyl-D-alanine-diphosphoundecaprenol + UMP(2-)  (intracellular)
   Genes: RPSI07_0660 or MetaCyc_GJJ9_666_MONOMER or MetaCyc_GJJ9_2708_MONOMER

12. UDP-N-acetyl-D-glucosamine:undecaprenyl-diphospho-N-acetylmuramoyl-L-alanyl-gamma-D-glutamyl-meso-2,6-diaminopimeloyl-D-alanyl-D-alanine 4-beta-N-acetylglucosaminlytransferase (MNXR55985_i), EC 2.4.1.227
   H(+) + N-acetylmuramoyl-L-alanyl-D-glutamyl-meso-2,6-diaminopimelyl-D-alanyl-D-alanine-diphosphoundecaprenyl-N-acetylglucosamine + UDP ⇌ N-acetylmuramoyl-L-alanyl-D-glutamyl-meso-2,6-diaminopimelyl-D-alanyl-D-alanine-diphosphoundecaprenol + UDP-N-acetyl-alpha-D-glucosamine(2-)  (intracellular)
   Genes: RPSI07_0663 or MetaCyc_GJJ9_669_MONOMER

13. Phosphoenolpyruvate:UDP-N-acetyl-D-glucosamine 1-carboxyvinyl-transferase (MNXR55980_i), EC 2.5.1.7
   UDP-N-acetyl-alpha-D-glucosamine(2-) + phosphoenolpyruvate ⇌ UDP-N-acetyl-3-O-(1-carboxylatovinyl)-alpha-D-glucosamine + phosphate  (intracellular)
   Genes: RPSI07_0545 or MetaCyc_GJJ9_546_MONOMER

14. UDP-N-acetyl-D-glucosamine:N-acetyl-alpha-D-muramyl(oyl-L-Ala-gamma-D-Glu-L-Lys-D-Ala-D-Ala)-diphosphoundecaprenol 4-beta-N-acetylglucosaminlytransferase (MNXR55984_i), EC 2.4.1.227
   H(+) + undecaprenyldiphosphonato-N-acetyl-(N-acetylglucosaminyl)muramoyl-L-alanyl-gamma-D-glutamyl-L-lysyl-D-alanyl-D-alanine + UDP ⇌ undecaprenyldiphosphonato-N-acetylmuramoyl-L-alanyl-D-gamma-glutamyl-L-lysyl-D-alanyl-D-alanine + UDP-N-acetyl-alpha-D-glucosamine(2-)  (intracellular)
   Genes: RPSI07_0663 or MetaCyc_GJJ9_669_MONOMER

Genes: RPSI07_0659, MetaCyc_GJJ9_665_MONOMER, RPSI07_0658, MetaCyc_GJJ9_664_MONOMER, RPSI07_0664, MetaCyc_GJJ9_670_MONOMER, MetaCyc_GJJ9_734_MONOMER, RPSI07_0661, MetaCyc_GJJ9_667_MONOMER, RPSI07_0665, MetaCyc_GJJ9_671_MONOMER, RPSI07_0545, MetaCyc_GJJ9_546_MONOMER, RPSI07_0917, MetaCyc_GJJ9_922_MONOMER, RPSI07_2648, MetaCyc_GJJ9_338_MONOMER, MetaCyc_GJJ9_2695_MONOMER, RPSI07_0663, MetaCyc_GJJ9_669_MONOMER, RPSI07_0660, MetaCyc_GJJ9_666_MONOMER, MetaCyc_GJJ9_2708_MONOMER